CMP phosphorylation

Organism: Arabidopsis thaliana
Source: AraCyc 15.0
This pathway was predicted computationally in this organism.

Reaction steps:
1. ATP + CMP => ADP + CDP (EC 2.7.4.14, 2.7.4.25; RXN-11832)
   enzyme: UMP/CMP kinase, encoded by AT4G25280.1; evidence: computational
   enzyme: AT3G60961.1, encoded by AT3G60961.1; evidence: computational
   enzyme: AT3G60180.1, encoded by AT3G60180.1; evidence: computational
   enzyme: cytidylate kinase, encoded by AT5G26667.1; evidence: experimental, PMID 9784243
   enzyme: cytidylate kinase, encoded by AT5G26667.1; evidence: experimental, PMID 9576794, 9784243
   enzyme: AT5G26667.1, encoded by AT5G26667.1; evidence: computational
2. CDP + ATP <=> CTP + ADP (EC 2.7.4.6; CDPKIN-RXN)
   enzyme: nucleoside-diphosphate kinase, encoded by AT5G63310.1; evidence: experimental, PMID 15465053, 15561724, 12506203, 15927941
   enzyme: nucleoside-diphosphate kinase, encoded by AT4G09320.1; evidence: computational

Genes (10): AT4G25280, AT3G60961, AT3G60180, PYR6, NDPK2, NDPK1, AT4G23900, AT1G17410, AT4G23895, NDPK3

Identifier: PWY-7205
Pathway class: Pyrimidine Nucleotide Salvage
Evidence: computational

Summary:
Supporting evidence for this pathway in Arabidopsis thaliana col: This pathway is on the list of Accept-If-Predicted Pathways, which includes pathways that are present widely throughout the plant kingdom. 

Summary from MetaCyc:

General Background

The essential ribonucleoside triphosphates (UTP and CTP) can be synthesized either de novo (see superpathway of pyrimidine ribonucleotides de novo biosynthesis) or by utilizing free pyrimidine bases (uracil and cytosine) or their nucleosides (uridine and cytidine) by importing them from the environment. Both free bases and nucleosides can be imported into the cell by specialized transporters [PMID 8982282, 22616996, 22857534]. On the other hand, nucleotides (which are phosphorylated) can not be imported due to their negative charge, and thus can not be salvaged from the environment.

Salvage is very important for many type of organisms and cells. Studies with the plant Arabidopsis thaliana showed that uracil salvage is necessary for early development [PMID 19563437] and that uridine salvage plays a crucial role in photoassimilate allocation and partioning [PMID 21828290]. The inability to salvage uracil caused a light-dependent dramatic pale-green to albino phenotype, dwarfism and the inability to produce viable progeny in loss-of-function mutants [PMID 19563437]. In mammals it is generally accepted that only the liver and kidney maintain de novo pyrimidine and purine synthesis, and supply other tissues and organs, including the brain, with pyrimidine nucleosides (mainly uridine) and purine nucleosides and bases for nucleotide synthesis [PMID 11782482, 15772079, 16769123]. 

Any of the pyrimidine bases and pyrimidine nucleosides can in theory serve as a total source of pyrimidine for ribonucleoside triphosphates biosynthesis (and subsequently for deoxyribonucleoside triphosphates synthesis). It is well documented that yeast prefer to salvage nucleobases, while animals prefer the salvage of nucleosides.

About This Pathway

CTP is one of the building blocks of RNA. It is synthesized de novo from UTP (see UTP and CTP de novo biosynthesis). However, when CMP is available via salvage of cytidine nucleosides, it can be phosphorylated to CTP by the action of two kinases.

The first phosphorylation, from CMP to CDP, is catalyzed in prokaryotes by a dedicated (d)CMP kinase (EC 2.7.4.25) and in eukaryotes by the bifunctional UMP/CMP kinase (EC 2.7.4.14).

The second phophorylation, from CDP to CTP, is catalyzed in all organisms by the broad-substrate range nucleoside diphosphate kinase (EC 2.7.4.6).
